AGORA2 Parabacteroides distasonis ERR2221129: Pyrimidine synthesis
Organism: Parabacteroides distasonis ERR2221129
12 reactions and 21 genes.
Reactions are grouped by the subsystem they have in other AGORA2 strains.

- 2 ATP + L-glutamine + H2O + Bicarbonate → 2 ADP + Carbamoyl phosphate + L-glutamate + 2 H+ + phosphate in the cytoplasm. Carbamoyl-Phosphate Synthase (Glutamine-Hydrolysing) (EC 6.3.5.5), encoded by ERR2221129.contigs.RAST.CDS.2228 and (ERR2221129.contigs.RAST.CDS.2227 or ERR2221129.contigs.RAST.CDS.4096 or ERR2221129.contigs.RAST.CDS.3000). Rhea 18636; KEGG R00575; MetaNetX MNXR96485.
- L-aspartate + Carbamoyl phosphate → N-Carbamoyl-L-aspartate + H+ + phosphate in the cytoplasm. aspartate carbamoyltransferase (EC 2.1.3.2), encoded by ERR2221129.contigs.RAST.CDS.2367 or ERR2221129.contigs.RAST.CDS.2368. Rhea 20016; KEGG R01397; MetaNetX MNXR96080.
- (S)-dihydroorotate + H2O ⇌ N-Carbamoyl-L-aspartate + H+ in the cytoplasm. Dihydroorotase (EC 3.5.2.3), encoded by ERR2221129.contigs.RAST.CDS.1269. Rhea 24299; KEGG R01993; MetaNetX MNXR97428.
- ATP + L-glutamine + H2O + UTP → ADP + CTP + L-glutamate + 2 H+ + phosphate in the cytoplasm. CTP Synthase (Glutamine) (EC 6.3.4.2), encoded by ERR2221129.contigs.RAST.CDS.3524. Rhea 26429; KEGG R00573; MetaNetX MNXR96945.
- (S)-dihydroorotate + Ubiquinone-8 → Orotate + Ubiquinol-8 in the cytoplasm. dihydoorotic acid dehydrogenase (quinone8) (EC 1.3.5.2), encoded by (ERR2221129.contigs.RAST.CDS.1351 and ERR2221129.contigs.RAST.CDS.1352) or ERR2221129.contigs.RAST.CDS.165. MetaNetX MNXR68704.
- Orotate + 5-Phospho-alpha-D-ribose 1-diphosphate → Orotidine 5-phosphate + Diphosphate in the cytoplasm. Orotidine-5-phosphate pyrophosphate phosphoribosyltransferase (EC 2.4.2.10), encoded by ERR2221129.contigs.RAST.CDS.4658. MetaNetX MNXR69599.
- H+ + Orotidine 5-phosphate → CO2 + UMP in the cytoplasm. Orotidine-5-Phosphate Decarboxylase (EC 4.1.1.23), encoded by ERR2221129.contigs.RAST.CDS.4614. Rhea 11599; KEGG R00965; MetaNetX MNXR102190.
- (S)-dihydroorotate + Menaquinone 8 → Menaquinol 8 + Orotate in the cytoplasm. dihydroorotic acid (menaquinone-8) (EC 1.3.5.2), encoded by (ERR2221129.contigs.RAST.CDS.1352 and ERR2221129.contigs.RAST.CDS.1351) or ERR2221129.contigs.RAST.CDS.165. MetaNetX MNXR26702.
- ATP + Uridine → ADP + H+ + UMP in the cytoplasm. Uridine Kinase (ATP:Uridine) (EC 2.7.1.213, 2.7.1.48), encoded by ERR2221129.contigs.RAST.CDS.4215 or ERR2221129.contigs.RAST.CDS.2646. KEGG R00964; MetaNetX MNXR105162.
- GTP + Uridine → GDP + H+ + UMP in the cytoplasm. uridine kinase (GTP:Uridine) (EC 2.7.1.48), encoded by ERR2221129.contigs.RAST.CDS.4215 or ERR2221129.contigs.RAST.CDS.2646. KEGG R00968; MetaNetX MNXR105163.
- ITP(3-) + Uridine → H+ + IDP(3-) + UMP in the cytoplasm. uridine kinase (ITP:Uridine) (EC 2.7.1.48), encoded by ERR2221129.contigs.RAST.CDS.4215 or ERR2221129.contigs.RAST.CDS.2646. KEGG R00970; MetaNetX MNXR105164.
- alpha-D-Ribose 5-phosphate + uracil ⇌ H2O + Pseudouridine 5-phosphate in the cytoplasm. yUMP synthetase (EC 4.2.1.70), encoded by (ERR2221129.contigs.RAST.CDS.1594 and ERR2221129.contigs.RAST.CDS.3849) or (unknown gene and (ERR2221129.contigs.RAST.CDS.2445 or ERR2221129.contigs.RAST.CDS.3207) and ERR2221129.contigs.RAST.CDS.2524 and ERR2221129.contigs.RAST.CDS.2169 and unknown genes. MetaNetX MNXR70083.

Genes: ERR2221129.contigs.RAST.CDS.2367, ERR2221129.contigs.RAST.CDS.2368, ERR2221129.contigs.RAST.CDS.2228, ERR2221129.contigs.RAST.CDS.2227, ERR2221129.contigs.RAST.CDS.4096, ERR2221129.contigs.RAST.CDS.3000, ERR2221129.contigs.RAST.CDS.3524, ERR2221129.contigs.RAST.CDS.1351, ERR2221129.contigs.RAST.CDS.1352, ERR2221129.contigs.RAST.CDS.165, ERR2221129.contigs.RAST.CDS.1269, ERR2221129.contigs.RAST.CDS.4614, ERR2221129.contigs.RAST.CDS.4658, ERR2221129.contigs.RAST.CDS.4215, ERR2221129.contigs.RAST.CDS.2646, ERR2221129.contigs.RAST.CDS.1594, ERR2221129.contigs.RAST.CDS.3849, ERR2221129.contigs.RAST.CDS.2445, ERR2221129.contigs.RAST.CDS.3207, ERR2221129.contigs.RAST.CDS.2524, ERR2221129.contigs.RAST.CDS.2169